Organism: Malus domestica
Source: PlantRegMap
Method: promoter scan with the factor's binding motif, no further support

Genes with the motif in their promoter (545):
MDP0000147990, MDP0000150439, MDP0000201265, MDP0000320351, MDP0000543340, MDP0000150438, MDP0000202274, MDP0000320289, MDP0000127206, MDP0000316472, MDP0000750922, MDP0000305167, MDP0000164892, MDP0000296278, MDP0000238521, MDP0000844180, MDP0000352376, MDP0000834854, MDP0000726526, MDP0000166253, MDP0000194989, MDP0000668705, MDP0000320781, MDP0000225718, MDP0000144669,
MDP0000359583, MDP0000284145, MDP0000203768, MDP0000120885, MDP0000745911, MDP0000265411, MDP0000185731, MDP0000561477, MDP0000127149, MDP0000354131, MDP0000246508, MDP0000282814, MDP0000288539, MDP0000156866, MDP0000296697, MDP0000812797, MDP0000231619, MDP0000131696, MDP0000771587, MDP0000196922, MDP0000307147, MDP0000314213, MDP0000259902, MDP0000190916, MDP0000176292,
MDP0000829145, MDP0000905208, MDP0000900507, MDP0000895470, MDP0000269736, MDP0000174693, MDP0000770341, MDP0000129618, MDP0000277246, MDP0000762034, MDP0000798964, MDP0000220526, MDP0000948507, MDP0000198818, MDP0000257866, MDP0000925984, MDP0000134252, MDP0000952113, MDP0000272619, MDP0000130967, MDP0000242498, MDP0000539299, MDP0000137031, MDP0000288953, MDP0000338578,
MDP0000947249, MDP0000884191, MDP0000172227, MDP0000641913, MDP0000350340, MDP0000173748, MDP0000270308, MDP0000195885, MDP0000145569, MDP0000870722, MDP0000239694, MDP0000435782, MDP0000193946, MDP0000202145, MDP0000733884, MDP0000517601, MDP0000333078, MDP0000284699, MDP0000240174, MDP0000272058, MDP0000524438, MDP0000256668, MDP0000308616, MDP0000284044, MDP0000599637,
MDP0000296199, MDP0000288409, MDP0000281701, MDP0000942148, MDP0000120260, MDP0000299114, MDP0000262281, MDP0000208694, MDP0000761529, MDP0000359651, MDP0000626215, MDP0000223673, MDP0000280970, MDP0000319120, MDP0000259013, MDP0000308617, MDP0000132686, MDP0000930859, MDP0000131170, MDP0000265917, MDP0000853847, MDP0000168341, MDP0000205619, MDP0000884093, MDP0000014145,
MDP0000343135, MDP0000359003, MDP0000255540, MDP0000174474, MDP0000593152, MDP0000270731, MDP0000359133, MDP0000126130, MDP0000128456, MDP0000567362, MDP0000414223, MDP0000567073, MDP0000164953, MDP0000630328, MDP0000492845, MDP0000775934, MDP0000308794, MDP0000202575, MDP0000641544, MDP0000464286, MDP0000269956, MDP0000135060, MDP0000283174, MDP0000269268, MDP0000316389,
MDP0000251490, MDP0000182259, MDP0000194868, MDP0000213808, MDP0000137102, MDP0000134454, MDP0000391191, MDP0000217220, MDP0000188868, MDP0000367880, MDP0000485243, MDP0000274039, MDP0000227344, MDP0000217509, MDP0000192034, MDP0000308999, MDP0000306498, MDP0000167886, MDP0000258125, MDP0000322091, MDP0000357816, MDP0000270258, MDP0000812684, MDP0000218840, MDP0000089058,
MDP0000160886, MDP0000147525, MDP0000131702, MDP0000188419, MDP0000318951, MDP0000760940, MDP0000232788, MDP0000838695, MDP0000257727, MDP0000358097, MDP0000210088, MDP0000807347, MDP0000231034, MDP0000129374, MDP0000341444, MDP0000291899, MDP0000259911, MDP0000925194, MDP0000244719, MDP0000656903, MDP0000264868, MDP0000368275, MDP0000257271, MDP0000359137, MDP0000355230,
MDP0000120689, MDP0000130290, MDP0000204433, MDP0000220793, MDP0000219031, MDP0000260519, MDP0000319179, MDP0000868388, MDP0000688638, MDP0000136061, MDP0000157785, MDP0000341745, MDP0000155770, MDP0000133266, MDP0000306517, MDP0000729048, MDP0000248279, MDP0000286937, MDP0000259443, MDP0000166245, MDP0000298811, MDP0000343482, MDP0000306704, MDP0000300295, MDP0000875479,
MDP0000234006, MDP0000601481, MDP0000837149, MDP0000792856, MDP0000294666, MDP0000517883, MDP0000278726, MDP0000136166, MDP0000182716, MDP0000294940, MDP0000350327, MDP0000377788, MDP0000186304, MDP0000136623, MDP0000139037, MDP0000535194, MDP0000263413, MDP0000192816, MDP0000249258, MDP0000232865, MDP0000224103, MDP0000733745, MDP0000252723, MDP0000280540, MDP0000868570,
MDP0000128845, MDP0000123133, MDP0000306824, MDP0000176484, MDP0000260867, MDP0000145793, MDP0000214515, MDP0000277394, MDP0000934901, MDP0000611555, MDP0000245780, MDP0000607943, MDP0000283442, MDP0000162549, MDP0000330858, MDP0000840147, MDP0000319497, MDP0000931641, MDP0000178055, MDP0000361590, MDP0000305853, MDP0000176931, MDP0000174030, MDP0000609638, MDP0000204606,
MDP0000320846, MDP0000283921, MDP0000692853, MDP0000200681, MDP0000073810, MDP0000243020, MDP0000196884, MDP0000199022, MDP0000315361, MDP0000320014, MDP0000223668, MDP0000917655, MDP0000415081, MDP0000252735, MDP0000231135, MDP0000127491, MDP0000126567, MDP0000243482, MDP0000419151, MDP0000251198, MDP0000755770, MDP0000512745, MDP0000948602, MDP0000830129, MDP0000131372,
MDP0000157736, MDP0000340520, MDP0000125407, MDP0000295766, MDP0000198677, MDP0000338473, MDP0000292680, MDP0000171612, MDP0000166998, MDP0000144697, MDP0000911425, MDP0000898440, MDP0000570226, MDP0000373082, MDP0000578117, MDP0000138703, MDP0000144203, MDP0000218596, MDP0000280885, MDP0000253886, MDP0000276548, MDP0000394168, MDP0000560792, MDP0000193262, MDP0000133475,
MDP0000691733, MDP0000259319, MDP0000352931, MDP0000300272, MDP0000301440, MDP0000223692, MDP0000271847, MDP0000325693, MDP0000123291, MDP0000522743, MDP0000340822, MDP0000278668, MDP0000160107, MDP0000182061, MDP0000226202, MDP0000214388, MDP0000768644, MDP0000261017, MDP0000130873, MDP0000159547, MDP0000299424, MDP0000146197, MDP0000071540, MDP0000319263, MDP0000433807,
MDP0000227298, MDP0000198048, MDP0000189838, MDP0000273603, MDP0000729568, MDP0000856286, MDP0000227554, MDP0000739959, MDP0000771231, MDP0000299530, MDP0000286984, MDP0000759062, MDP0000014856, MDP0000161885, MDP0000228457, MDP0000167228, MDP0000197595, MDP0000433058, MDP0000641583, MDP0000159232, MDP0000279024, MDP0000659511, MDP0000290117, MDP0000256669, MDP0000508748,
MDP0000450565, MDP0000361899, MDP0000163540, MDP0000299010, MDP0000788707, MDP0000906354, MDP0000194261, MDP0000779889, MDP0000208493, MDP0000129965, MDP0000200543, MDP0000424231, MDP0000224504, MDP0000259835, MDP0000122270, MDP0000188728, MDP0000122842, MDP0000321056, MDP0000249017, MDP0000617542, MDP0000713113, MDP0000905593, MDP0000675905, MDP0000417793, MDP0000666568,
MDP0000311190, MDP0000243128, MDP0000146360, MDP0000169635, MDP0000303638, MDP0000173924, MDP0000835304, MDP0000547462, MDP0000363287, MDP0000139791, MDP0000510089, MDP0000141887, MDP0000318866, MDP0000265527, MDP0000191787, MDP0000183588, MDP0000211915, MDP0000158169, MDP0000829196, MDP0000597906, MDP0000169112, MDP0000269595, MDP0000199266, MDP0000140863, MDP0000735421,
MDP0000145349, MDP0000309582, MDP0000278619, MDP0000286242, MDP0000402529, MDP0000261941, MDP0000910487, MDP0000514035, MDP0000499338, MDP0000191854, MDP0000150086, MDP0000189394, MDP0000555128, MDP0000295093, MDP0000189850, MDP0000322477, MDP0000139950, MDP0000214875, MDP0000255187, MDP0000146613, MDP0000477320, MDP0000263276, MDP0000638512, MDP0000169287, MDP0000317932,
MDP0000151962, MDP0000193220, MDP0000208825, MDP0000233214, MDP0000147489, MDP0000212712, MDP0000672440, MDP0000186154, MDP0000207370, MDP0000133933, MDP0000937205, MDP0000298601, MDP0000676720, MDP0000600414, MDP0000519318, MDP0000369268, MDP0000129310, MDP0000258920, MDP0000156298, MDP0000863789, MDP0000385223, MDP0000252536, MDP0000646975, MDP0000873258, MDP0000292934,
MDP0000877516, MDP0000268008, MDP0000188309, MDP0000192049, MDP0000864524, MDP0000544555, MDP0000178398, MDP0000326249, MDP0000175489, MDP0000493979, MDP0000881859, MDP0000359796, MDP0000856946, MDP0000305012, MDP0000147628, MDP0000317018, MDP0000315677, MDP0000332648, MDP0000292205, MDP0000254544, MDP0000318269, MDP0000795306, MDP0000318872, MDP0000149474, MDP0000143712,
MDP0000129343, MDP0000740523, MDP0000178208, MDP0000617707, MDP0000659622, MDP0000539101, MDP0000196854, MDP0000258556, MDP0000243726, MDP0000652891, MDP0000160044, MDP0000138064, MDP0000165874, MDP0000353950, MDP0000127946, MDP0000331380, MDP0000889223, MDP0000218467, MDP0000170296, MDP0000139079, MDP0000856196, MDP0000879799, MDP0000248012, MDP0000277957, MDP0000290056,
MDP0000546221, MDP0000245274, MDP0000248687, MDP0000162310, MDP0000147135, MDP0000139433, MDP0000263283, MDP0000200077, MDP0000154741, MDP0000225886, MDP0000130707, MDP0000132140, MDP0000253995, MDP0000255592, MDP0000697620, MDP0000309779, MDP0000193785, MDP0000522218, MDP0000299886, MDP0000240386

Regulon: MDP0000803116 targets
